Pathway: Nitrogen metabolism - Idiomarina piscisalsi
KEGG pathway ipi00910
Organism: Idiomarina piscisalsi (Prokaryotes > Bacteria > other Gammaproteobacteria > Idiomarina)
Genes are placed on KEGG's reference pathway by orthology. The organism may not use every step.
Class: Metabolism > Energy metabolism

The biological process of the nitrogen cycle is a complex interplay among different microorganisms catalyzing different reactions, where nitrogen is found in various oxidation states ranging from +5 in nitrate to -3 in ammonia. The core nitrogen cycle involves four reduction pathways and two oxidation pathways. Nitrogen fixation is the process of reducing atmospheric molecular nitrogen to ammonia, a biologically useful reduced form incorporated into amino acids and other vital compounds. The ability of fixing atmospheric nitrogen by the nitrogenase enzyme complex is present in restricted prokaryotes (diazotrophs). The other reduction pathways are assimilatory nitrate reduction and dissimilatory nitrate reduction both for conversion to ammonia, and denitrification. Denitrification is a respiration in which nitrate or nitrite is reduced as a terminal electron acceptor under low oxygen or anoxic conditions, producing gaseous nitrogen compounds (N2, NO and N2O) to the atmosphere. The two oxidation pathways are nitrification and anaerobic ammonium oxidation (anammox). Nitrification is the oxidation of ammonia (NH3) with oxygen into nitrite followed by the oxidation of nitrite into nitrate. The first step is performed by ammonia-oxidizing microorganisms (e.g., Nitrosomonas and Nitrosococcus) and the second step by nitrite-oxidizing microorganisms (e.g., Nitrobacter). Anammox is a biochemical process of oxidizing ammonium (NH4+) into dinitrogen gas (N2) using nitrite as an electron acceptor. It occurs in the anammoxosome, a membrane bound compartment inside the cytoplasm, of anammox bacteria (e.g., Planctomycetes).

Reactions
- Ammonia => L-Glutamine. ATP + L-Glutamate + Ammonia <=> ADP + Orthophosphate + L-Glutamine (R00253, EC 6.3.1.2). Catalysed by glutamine synthetase: glnA (CEW91_00875).
- L-Glutamate <=> Ammonia. L-Glutamate + NAD+ + H2O <=> 2-Oxoglutarate + Ammonia + NADH + H+ (R00243, EC 1.4.1.2). Catalysed by glutamate dehydrogenase: CEW91_06400.
- L-Glutamate <=> Ammonia. L-Glutamate + NADP+ + H2O <=> 2-Oxoglutarate + Ammonia + NADPH + H+ (R00248, EC 1.4.1.13, 1.4.1.4). Catalysed by glutamate dehydrogenase (NADP+): CEW91_01395; glutamate synthase (NADPH) large chain: CEW91_08780; glutamate synthase (NADPH) small chain: CEW91_08775.
- L-Glutamine => L-Glutamate. 2 L-Glutamate + NADP+ <=> L-Glutamine + 2-Oxoglutarate + NADPH + H+ (R00114, EC 1.4.1.13). Catalysed by glutamate synthase (NADPH) large chain: CEW91_08780; glutamate synthase (NADPH) small chain: CEW91_08775.
- CO2 => HCO3-. HCO3- + H+ <=> CO2 + H2O (R10092, EC 4.2.1.1). Catalysed by carbonic anhydrase: CEW91_04185.
